One subsystem of AGORA2 Bacteroides uniformis ERR2230143, a genome-scale metabolic model of Bacteroides uniformis ERR2230143, version 2.01: 3 reactions and 5 genes.

- Acetyl-CoA + ATP + Bicarbonate -> ADP + H+ + Malonyl-CoA + phosphate in the cytosol. Acetyl Coenzyme A Carboxylase (EC 6.4.1.2), encoded by ERR2230143.contigs.RAST.CDS.1074.
- acyl carrier protein + Malonyl-CoA <-> CoA + Malonyl-[acyl-carrier protein] in the cytosol. Malonyl Coenzyme A-Acp Transacylase (EC 2.3.1.85), encoded by ERR2230143.contigs.RAST.CDS.2800.
- acyl carrier protein + Acetyl-CoA <-> Acetyl-ACP + CoA in the cytosol. Acetyl Coenzyme A Acp Transacylase (EC 2.3.1.38), encoded by ERR2230143.contigs.RAST.CDS.3695 and (ERR2230143.contigs.RAST.CDS.2134 or ERR2230143.contigs.RAST.CDS.2652).

Genes: ERR2230143.contigs.RAST.CDS.1074, ERR2230143.contigs.RAST.CDS.3695, ERR2230143.contigs.RAST.CDS.2134, ERR2230143.contigs.RAST.CDS.2652, ERR2230143.contigs.RAST.CDS.2800

Subsystem: Fatty acid oxidation